Organism: Gluconacetobacter azotocaptans. Proteins placed by automatic annotation (unreviewed entries).

Sub-pathway: 3-deoxy-D-manno-octulosonate from D-ribulose 5-phosphate
Step 2 of 3: 3-deoxy-8-phosphooctulonate synthase (EC 2.5.1.55). Genes: kdsA (HLH34_13265, A0A7W4PET6)
  D-arabinose 5-phosphate + phosphoenolpyruvate + H2O = 3-deoxy-alpha-D-manno-2-octulosonate-8-phosphate + phosphate [RHEA:14053]

Pathway: 3-deoxy-D-manno-octulosonate biosynthesis (carbohydrate biosynthesis) in Gluconacetobacter azotocaptans.
